Organism: Daucus carota
Source: MapMan bin assignment (PLAZA 5.0)

Genes assigned to this bin (1):
- DCAR_032472

MapMan bin: Photosynthesis > photophosphorylation > ATP synthase complex > membrane CF0 subcomplex > subunit a
Identifier: 1.1.9.1.1
Parent bin: Photosynthesis > photophosphorylation > ATP synthase complex > membrane CF0 subcomplex
